L-histidine biosynthesis in Ferroglobus placidus DSM 10642

Class: Amino-acid biosynthesis. Proteins placed by automatic annotation (unreviewed entries).

Sub-pathway: L-histidine from 5-phospho-alpha-D-ribose 1-diphosphate
Step 1 of 9: ATP phosphoribosyltransferase (EC 2.4.2.17). Genes: hisG (Ferp_0679, D3RWI7)
  1-(5-phospho-beta-D-ribosyl)-ATP + diphosphate = 5-phospho-alpha-D-ribose 1-diphosphate + ATP [RHEA:18473]
Step 2 of 9: phosphoribosyl-ATP diphosphatase (EC 3.6.1.31). Genes: hisE (Ferp_2535, D3S2S9)
  1-(5-phospho-beta-D-ribosyl)-ATP + H2O = 1-(5-phospho-beta-D-ribosyl)-5'-AMP + diphosphate + H(+) [RHEA:22828]
Step 3 of 9: phosphoribosyl-AMP cyclohydrolase (EC 3.5.4.19). Genes: hisI (Ferp_0284, D3S2D5)
  1-(5-phospho-beta-D-ribosyl)-5'-AMP + H2O = 1-(5-phospho-beta-D-ribosyl)-5-[(5-phospho-beta-D-ribosylamino)methylideneamino]imidazole-4-carboxamide [RHEA:20049]
Step 4 of 9: 1-(5-phosphoribosyl)-5-[(5-phosphoribosylamino)methylideneamino]imidazole-4-carboxamide isomerase (EC 5.3.1.16). Genes: hisA (Ferp_1109, D3RXQ5)
  1-(5-phospho-beta-D-ribosyl)-5-[(5-phospho-beta-D-ribosylamino)methylideneamino]imidazole-4-carboxamide = 5-[(5-phospho-1-deoxy-D-ribulos-1-ylimino)methylamino]-1-(5-phospho-beta-D-ribosyl)imidazole-4-carboxamide [RHEA:15469]
Step 5 of 9: imidazole glycerol-phosphate synthase (EC 4.3.2.10). Genes: hisF (Ferp_1518, D3RYV6)
  5-[(5-phospho-1-deoxy-D-ribulos-1-ylimino)methylamino]-1-(5-phospho-beta-D-ribosyl)imidazole-4-carboxamide + L-glutamine = D-erythro-1-(imidazol-4-yl)glycerol 3-phosphate + 5-amino-1-(5-phospho-beta-D-ribosyl)imidazole-4-carboxamide + L-glutamate + H(+) [RHEA:24793]
Step 5 of 9: imidazole glycerol-phosphate synthase (EC 4.3.2.10); glutaminase (EC 3.5.1.2). Genes: hisH (Ferp_0370, D3S2L8)
  5-[(5-phospho-1-deoxy-D-ribulos-1-ylimino)methylamino]-1-(5-phospho-beta-D-ribosyl)imidazole-4-carboxamide + L-glutamine = D-erythro-1-(imidazol-4-yl)glycerol 3-phosphate + 5-amino-1-(5-phospho-beta-D-ribosyl)imidazole-4-carboxamide + L-glutamate + H(+) [RHEA:24793]
  L-glutamine + H2O = L-glutamate + NH4(+) [RHEA:15889]
Step 6 of 9: imidazoleglycerol-phosphate dehydratase (EC 4.2.1.19). Genes: hisB (Ferp_1110, D3RXQ6)
  D-erythro-1-(imidazol-4-yl)glycerol 3-phosphate = 3-(imidazol-4-yl)-2-oxopropyl phosphate + H2O [RHEA:11040]
Step 7 of 9: histidinol-phosphate transaminase (EC 2.6.1.9). Genes: hisC (Ferp_1628, D3RZ63), hisC (Ferp_1669, D3RZA2)
  L-histidinol phosphate + 2-oxoglutarate = 3-(imidazol-4-yl)-2-oxopropyl phosphate + L-glutamate [RHEA:23744]
Step 9 of 9: histidinol dehydrogenase (EC 1.1.1.23). Genes: hisD (Ferp_1527, D3RYW5)
  L-histidinol + 2 NAD(+) + H2O = L-histidine + 2 NADH + 3 H(+) [RHEA:20641]
